# Pyruvate metabolism - Francisella sp. MA067296
KEGG pathway frm00620
Organism: Francisella sp. MA067296 (Prokaryotes > Bacteria > other Gammaproteobacteria > Francisella)
Projected from a reference pathway through KEGG orthologs, so not all of it need apply to this organism.
Class: Metabolism > Carbohydrate metabolism

[Pyruvate oxidation, pyruvate => acetyl-CoA (module M00307, complete in this genome)]
(1) Pyruvate + Thiamin diphosphate => 2-(alpha-Hydroxyethyl)thiamine diphosphate. Pyruvate + Thiamin diphosphate <=> 2-(alpha-Hydroxyethyl)thiamine diphosphate + CO2 (R00014, EC 1.2.4.1). Catalysed by pyruvate dehydrogenase E1 component: BBG19_0289.
(2) 2-(alpha-Hydroxyethyl)thiamine diphosphate + Enzyme N6-(lipoyl)lysine <=> [Dihydrolipoyllysine-residue acetyltransferase] S-acetyldihydrolipoyllysine + Thiamin diphosphate (R03270, EC 1.2.4.1). Catalysed by pyruvate dehydrogenase E1 component: BBG19_0289.
(3) [Dihydrolipoyllysine-residue acetyltransferase] S-acetyldihydrolipoyllysine <=> Acetyl-CoA + Enzyme N6-(dihydrolipoyl)lysine. Acetyl-CoA + Enzyme N6-(dihydrolipoyl)lysine <=> CoA + [Dihydrolipoyllysine-residue acetyltransferase] S-acetyldihydrolipoyllysine (R02569, EC 2.3.1.12). Catalysed by pyruvate dehydrogenase E2 component (dihydrolipoyllysine-residue acetyltransferase): BBG19_0290.
* Alternative to steps 1-3: Pyruvate => Acetyl-CoA. Pyruvate + CoA + NAD+ <=> Acetyl-CoA + CO2 + NADH + H+ (R00209, EC 1.2.1.104). Catalysed by pyruvate dehydrogenase E1 component: BBG19_0289; dihydrolipoyl dehydrogenase: BBG19_0291; pyruvate dehydrogenase E2 component (dihydrolipoyllysine-residue acetyltransferase): BBG19_0290.
(4) Enzyme N6-(dihydrolipoyl)lysine <=> Enzyme N6-(lipoyl)lysine. Enzyme N6-(dihydrolipoyl)lysine + NAD+ <=> Enzyme N6-(lipoyl)lysine + NADH + H+ (R07618, EC 1.8.1.4). Catalysed by dihydrolipoyl dehydrogenase: BBG19_0291.

[Phosphate acetyltransferase-acetate kinase pathway, acetyl-CoA => acetate (module M00579, complete in this genome)]
(1) Acetyl-CoA <=> Acetyl phosphate. Acetyl-CoA + Orthophosphate <=> CoA + Acetyl phosphate (R00230, EC 2.3.1.8). Catalysed by phosphate acetyltransferase: BBG19_0094.
(2) Acetyl phosphate <=> Acetate. ATP + Acetate <=> ADP + Acetyl phosphate (R00315, EC 2.7.2.1). Catalysed by acetate kinase: BBG19_0093.

[Further reactions]
* Pyruvate <=> Phosphoenolpyruvate. ATP + Pyruvate + Orthophosphate <=> AMP + Phosphoenolpyruvate + Diphosphate (R00206, EC 2.7.9.1). Catalysed by pyruvate, orthophosphate dikinase: BBG19_0030.
* Oxaloacetate <=> (S)-Malate. (S)-Malate + NAD+ <=> Oxaloacetate + NADH + H+ (R00342, EC 1.1.1.37). Catalysed by malate dehydrogenase: BBG19_0732.
* Phosphoenolpyruvate => Pyruvate. ATP + Pyruvate <=> ADP + Phosphoenolpyruvate (R00200, EC 2.7.1.40). Catalysed by pyruvate kinase: BBG19_0462.
* Acetate <=> Acetyl adenylate. ATP + Acetate <=> Diphosphate + Acetyl adenylate (R00316, EC 6.2.1.1). Catalysed by acetyl-CoA synthetase: BBG19_0981.
* Acetyl adenylate <=> Acetyl-CoA. Acetyl adenylate + CoA <=> AMP + Acetyl-CoA (R00236, EC 6.2.1.1). Catalysed by acetyl-CoA synthetase: BBG19_0981.
* (S)-Malate <=> Pyruvate. (S)-Malate + NAD+ <=> Pyruvate + CO2 + NADH + H+ (R00214, EC 1.1.1.38). Catalysed by malate dehydrogenase (oxaloacetate-decarboxylating): BBG19_1350.
* Acetyl-CoA => Malonyl-CoA. ATP + Acetyl-CoA + HCO3- <=> ADP + Orthophosphate + Malonyl-CoA (R00742, EC 6.4.1.2). Catalysed by acetyl-CoA carboxylase, biotin carboxylase subunit: BBG19_1232; acetyl-CoA carboxylase carboxyl transferase subunit alpha: BBG19_0274; acetyl-CoA carboxylase carboxyl transferase subunit beta: BBG19_0249; acetyl-CoA carboxylase biotin carboxyl carrier protein: BBG19_1233.
* Acetyl-CoA => alpha-Isopropylmalate. alpha-Isopropylmalate + CoA <=> Acetyl-CoA + 3-Methyl-2-oxobutanoic acid + H2O (R01213, EC 2.3.3.13). Catalysed by 2-isopropylmalate synthase: BBG19_0028.
* (R)-Lactate => Pyruvate. (R)-Lactate + Acceptor <=> Pyruvate + Reduced acceptor (R00297, EC 1.1.99.6). Catalysed by D-lactate dehydrogenase: BBG19_1088.
* (R)-Lactate <=> Pyruvate. (R)-Lactate + NAD+ <=> Pyruvate + NADH + H+ (R00704, EC 1.1.1.28). Catalysed by D-lactate dehydrogenase: BBG19_1712.
* Oxaloacetate <=> Phosphoenolpyruvate. ATP + Oxaloacetate <=> ADP + Phosphoenolpyruvate + CO2 (R00341, EC 4.1.1.49). Catalysed by phosphoenolpyruvate carboxykinase (ATP): BBG19_1256.
* Phosphoenolpyruvate => Pyruvate. Nucleoside triphosphate + Pyruvate <=> NDP + Phosphoenolpyruvate (R02320, EC 2.7.1.40). Catalysed by pyruvate kinase: BBG19_0462.
* (S)-Malate <=> Fumarate. (S)-Malate <=> Fumarate + H2O (R01082, EC 4.2.1.2). Catalysed by fumarate hydratase, class I: BBG19_1440; fumarate hydratase, class II: BBG19_0204.
* (S)-Lactate => Pyruvate. (S)-Lactate + 2 Ferricytochrome c <=> Pyruvate + 2 Ferrocytochrome c + 2 H+ (R00196, EC 1.1.2.3). Catalysed by L-lactate dehydrogenase (cytochrome): BBG19_1004.
* Ethanol <=> Acetaldehyde. Ethanol + NAD+ <=> Acetaldehyde + NADH + H+ (R00754, EC 1.1.1.1). Catalysed by S-(hydroxymethyl)glutathione dehydrogenase / alcohol dehydrogenase: BBG19_1383; alcohol dehydrogenase, propanol-preferring: BBG19_0914.
* (R)-S-Lactoylglutathione => (R)-Lactate. (R)-S-Lactoylglutathione + H2O <=> Glutathione + (R)-Lactate (R01736, EC 3.1.2.6). Catalysed by hydroxyacylglutathione hydrolase: BBG19_0422.
* (R)-S-Lactoylglutathione <=> Methylglyoxal. (R)-S-Lactoylglutathione <=> Glutathione + Methylglyoxal (R02530, EC 4.4.1.5). Catalysed by lactoylglutathione lyase: BBG19_0587.

[Compounds on the reference map, across all species]
Pyruvate; Acetyl-CoA; Acetate; Oxaloacetate; Succinate; Formate; Thiamin diphosphate; Phosphoenolpyruvate; Malonyl-CoA; Acetaldehyde; Fumarate; (S)-Malate; (S)-Lactate; Acetyl phosphate; (R)-Lactate; Acetoacetyl-CoA; (S)-Lactaldehyde; Ethanol; Methylglyoxal; (R)-Lactaldehyde; (R)-2-Hydroxybutane-1,2,4-tricarboxylate; (R)-2-Ethylmalate; alpha-Isopropylmalate; Acetylenedicarboxylate; (R)-S-Lactoylglutathione; 2-Hydroxyethylenedicarboxylate; 2-(alpha-Hydroxyethyl)thiamine diphosphate; Acetyl adenylate; 2-Propylmalate; Enzyme N6-(lipoyl)lysine; Enzyme N6-(dihydrolipoyl)lysine; [Dihydrolipoyllysine-residue acetyltransferase] S-acetyldihydrolipoyllysine

[Modules complete in this genome]
* Phosphate acetyltransferase-acetate kinase pathway, acetyl-CoA => acetate (M00579)
* Pyruvate oxidation, pyruvate => acetyl-CoA (M00307)

[Related pathways]
* Glycolysis / Gluconeogenesis; Citrate cycle (TCA cycle); Fatty acid biosynthesis; Alanine, aspartate and glutamate metabolism; Glycine, serine and threonine metabolism; Valine, leucine and isoleucine biosynthesis; Lysine biosynthesis; Glyoxylate and dicarboxylate metabolism; Propanoate metabolism; Butanoate metabolism; Nicotinate and nicotinamide metabolism
